Pathway: Flagellar assembly - Borrelia anserina
KEGG pathway bane02040
Organism: Borrelia anserina (Prokaryotes > Bacteria > Spirochaetota > Borrelia)
The steps and any description are KEGG's general ones. This genome's genes are matched to them by orthology.
Class: Cellular Processes > Cell motility

## Genes
- flgB (N187_01420): flagellar basal-body rod protein FlgB [K02387]
- flgC (N187_01415): flagellar basal-body rod protein FlgC [K02388]
- N187_01370: flagellar basal-body rod modification protein FlgD [K02389]
- N187_01365: flagellar hook protein FlgE [K02390]
- N187_03850: flagellar basal-body rod protein FlgF [K02391]
- flgG (N187_03845): flagellar basal-body rod protein FlgG [K02392]
- flgI (N187_03835): flagellar P-ring protein FlgI [K02394]
- N187_03830: peptidoglycan hydrolase FlgJ [K02395]
- N187_00855: flagellar hook-associated protein 1 [K02396]
- N187_00860: flagellar hook-associated protein 3 FlgL [K02397]
- flhA (N187_01305): flagellar biosynthesis protein FlhA [K02400]
- N187_01310: flagellar biosynthesis protein FlhB [K02401]
- flaB (N187_00715): flagellin [K02406]
- fliD (N187_00720): flagellar hook-associated protein 2 [K02407]
- fliE (N187_01410): flagellar hook-basal body complex protein FliE [K02408]
- N187_01405: flagellar M-ring protein FliF [K02409]
- N187_01395: flagellar assembly protein FliH [K02411]
- fliI (N187_01390): flagellum-specific ATP synthase [K02412; EC 7.4.2.8]
- fliL (N187_01345): flagellar protein FliL [K02415]
- N187_01340: flagellar motor switch protein FliM [K02416]
- N187_01335: flagellar motor switch protein FliN [K02417]
- N187_01330: flagellar protein FliO/FliZ [K02418]
- N187_01325: flagellar biosynthesis protein FliP [K02419]
- N187_01320: flagellar biosynthesis protein FliQ [K02420]
- N187_01315: flagellar biosynthesis protein FliR [K02421]
- N187_02705: flagellar secretion chaperone FliS [K02422]
- N187_01355: chemotaxis protein MotA [K02556]
- N187_01350: chemotaxis protein MotB [K02557]
- N187_03515: RNA polymerase primary sigma factor [K03086]
- N187_02185: RNA polymerase sigma-54 factor [K03092]
